EMBL GEMs Streptococcus suis BM407: Methionine Metabolism
Organism: Streptococcus suis BM407
22 reactions and 11 genes.
The model file names no subsystems; reactions are grouped by the subsystem or pathway that their identifiers have in BiGG, VMH, KEGG or MetaCyc, so a group may be only a fragment of its pathway.

- Acetyl-CoA + L-Homoserine <-> CoA + O Acetyl L homoserine in the cytosol. Homoserine O trans acetylase (EC 2.3.1.31), encoded by YP_003028410.1 or YP_003028638.1.
- Hydrogen sulfide + O Acetyl L homoserine -> Acetate + H+ + L-Homocysteine in the cytosol. O acetylhomoserine  thiol  lyase (EC 2.5.1.49), encoded by YP_003028638.1.
- S-Adenosyl-L-methionine + L-Homocysteine -> S-Adenosyl-L-homocysteine + H+ + L-Methionine in the cytosol. Homocysteine S-methyltransferase (EC 2.1.1.10), encoded by YP_003029572.1.
- S-Adenosyl-L-homocysteine + H2O -> Adenine + S-Ribosyl-L-homocysteine in the cytosol. S-adenosylhomocysteine nucleosidase (EC 3.2.2.9), encoded by YP_003029174.1.
- S-Ribosyl-L-homocysteine -> 4,5-dihydroxy-2,3-pentanedione + L-Homocysteine in the cytosol. S-ribosylhomocysteine cleavage enzyme (EC 4.4.1.21), encoded by YP_003028132.1.
- 4,5-dihydroxy-2,3-pentanedione -> H2O + 4-hydroxy-5-methyl-3(2H)-furanone in the cytosol. 4,5-dihydroxy-2,3-pentanedione cyclization (spontaneous), spontaneous (no gene).
- L-Homocysteine + S-Methyl-L-methionine -> H+ + 2 L-Methionine in the cytosol. Homocysteine Methyltransferase (EC 2.1.1.10), encoded by YP_003029572.1.
- ATP + H2O + L-Methionine -> S-Adenosyl-L-methionine + Phosphate + Diphosphate in the cytosol. Methionine adenosyltransferase (EC 2.5.1.6), encoded by YP_003029213.1.
- S-Adenosyl-L-methionine + Cytosine <-> S-Adenosyl-L-homocysteine + H+ + 5-Methylcytosine in the cytosol. Cytosine 5 methyltransferase (EC 2.1.1.37), encoded by YP_003028680.1.
- H2O + L-Methionine -> 2-Oxobutanoate + Ammonium + Methanethiol in the cytosol. Methionine g lyase (EC 4.4.1.11), no gene assigned.
- Hydrogen peroxide + L-Methionine -> H2O + L-Methionine Sulfoxide in the cytosol. Methionine oxidation (spontaneous), spontaneous (no gene).
- L-Methionine Sulfoxide + Reduced thioredoxin -> H2O + L-Methionine + Oxidized thioredoxin in the cytosol. L-methionine-S-oxide reductase (EC 1.8.4.14), encoded by YP_003027992.1.
- Hydrogen peroxide + L-Methionine -> H2O + L-methionine-R-sulfoxide in the cytosol. Methionine oxidation 2 (spontaneous), spontaneous (no gene).
- L-methionine-R-sulfoxide + Reduced thioredoxin -> H2O + L-Methionine + Oxidized thioredoxin in the cytosol. L-methionine-R-sulfoxide reductase (EC 1.8.4.14), encoded by YP_003027992.1.
- 5-Methyltetrahydrofolate + L-Homocysteine -> H+ + L-Methionine + 5,6,7,8-Tetrahydrofolate in the cytosol. Methionine synthase (EC 2.1.1.13), encoded by YP_003029350.1.
- 5-Methyltetrahydrofolate + L-Homocysteine -> L-Methionine + 5,6,7,8-Tetrahydrofolate in the cytosol. METS (EC 2.1.1.13), encoded by YP_003029350.1.
- L-Homoserine + Succinyl-CoA -> CoA + O-Succinyl-L-homoserine in the cytosol. Homoserine O-succinyltransferase (EC 2.3.1.46), encoded by YP_003028410.1.
- L-Cysteine + O-Succinyl-L-homoserine -> L-Cystathionine + H+ + Succinate in the cytosol. O-succinylhomoserine lyase (L-cysteine) (EC 2.5.1.48), encoded by YP_003029157.1.
- L-Cystathionine + H2O -> L-Homocysteine + Ammonium + Pyruvate in the cytosol. Cystathionine b-lyase (EC 4.4.1.8), encoded by YP_003029156.1.
- Hydrogen sulfide + O-Succinyl-L-homoserine -> L-Homocysteine + Succinate in the cytosol. O succinylhomoserine lyase  H2S (EC 2.5.1.-, 2.5.1.48), encoded by YP_003029157.1.
- Hydrogen sulfide + O-Succinyl-L-homoserine -> H+ + L-Homocysteine + Succinate in the cytosol. O-succinylhomoserine lyase (H2S) (EC 2.5.1.48), encoded by YP_003028638.1.
- H2O + O-Succinyl-L-homoserine -> 2-Oxobutanoate + H+ + Ammonium + Succinate in the cytosol. O succinylhomoserine lyase  elimination   reversible (EC 4.2.99.9), encoded by YP_003029157.1.